Organism: Vibrio marinisediminis. Proteins placed by automatic annotation (unreviewed entries).

Member: pyrroloquinoline-quinone synthase (EC 1.3.3.11). Genes: pqqC (H2O73_12260, A0A7W2FRW6)
  6-(2-amino-2-carboxyethyl)-7,8-dioxo-1,2,3,4,7,8-hexahydroquinoline-2,4-dicarboxylate + 3 O2 = pyrroloquinoline quinone + 2 H2O2 + 2 H2O + H(+) [RHEA:10692]
Member: PqqA peptide cyclase (EC 1.21.98.4). Genes: pqqE (H2O73_12250, A0A7W2FRU6)
  [PQQ precursor protein] + S-adenosyl-L-methionine = E-Y cross-linked-[PQQ precursor protein] + 5'-deoxyadenosine + L-methionine + H(+) [RHEA:56836]
Other members. Genes: pqqA (H2O73_12270, A0A7W2FRU4), pqqD (H2O73_12255, A0A7W2FRV7), pqqB (H2O73_12265, A0A7W2FRZ2)

Pathway: pyrroloquinoline quinone biosynthesis (cofactor biosynthesis) in Vibrio marinisediminis.
